Organism: Durio zibethinus
Source: MapMan bin assignment (PLAZA 5.0)

Genes assigned to this bin (1):
- Duzib205G0828

MapMan bin: Cell cycle organisation > organelle division > plastid division > peptidoglycan system > GlcNAc:UDP-N-acetylmuramic acid pentapeptide-PP-undecaprenol formation > enzyme MurG
Identifier: 13.6.1.8.3.2
Parent bin: Cell cycle organisation > organelle division > plastid division > peptidoglycan system > GlcNAc:UDP-N-acetylmuramic acid pentapeptide-PP-undecaprenol formation
